Organism: Falcunculus frontatus. Proteins placed by automatic annotation (unreviewed entries).

Other members. Genes: Th_1 (FALFRO_R11197, A0A7K6LRI9)

Pathway: dopamine biosynthesis (catecholamine biosynthesis) in Falcunculus frontatus.
